Target: A0A8I6AIK0
Organism: Rattus norvegicus (translated from human by orthology)
Evidence: text mining, prediction, high-throughput screens or automatic expansion of pathway diagrams; not curated as such by hand
Identifier: A0A8I6AIK0

Text-mined or predicted regulation:
A6HB98 induces transcription of A0A8I6AIK0 [ExTRI; PMID 10471301, 11165043, 16489053, 7786196, 8524236]
A0A8I5ZY95 induces transcription of A0A8I6AIK0 [ExTRI; PMID 22439866]
A6HC66 induces transcription of A0A8I6AIK0 [GEREDB; PMID 16956360]
Fos (Protein c-Fos) induces transcription of A0A8I6AIK0 [ExTRI, PAZAR, DoRothEA confidence D; PMID 7786196]
Klf5 induces transcription of A0A8I6AIK0 [ExTRI; PMID 19569049]
Transcription factors without a cited paper, each regulates transcription of A0A8I6AIK0: A0A8I5ZJF5, Rara [ReMap, DoRothEA confidence D]; A0A8I5ZMQ8, A6IHU9, E2f4, Egr1, Ets1, Foxa1, Tal1, Tfap2c [PAZAR, DoRothEA confidence D]; E2f6 [ENCODE-distal]; Mitf [HOCOMOCO, PAZAR, DoRothEA confidence C]; Tfap2a [RegNetwork, TRED, DoRothEA confidence D]